# Glutathione metabolism - Candidatus Borrelia rubricentralis P9F1
KEGG pathway brur00480
Organism: Candidatus Borrelia rubricentralis P9F1 (Prokaryotes > Bacteria > Spirochaetota > Spirochaetales)
The steps and any description are KEGG's general ones. This genome's genes are matched to them by orthology.
Only part of this genome's gene assignments is listed here.
Class: Metabolism > Metabolism of other amino acids

## Reactions
* NADP+ => NADPH. 6-Phospho-D-gluconate + NADP+ <=> D-Ribulose 5-phosphate + CO2 + NADPH + H+ (R01528, EC 1.1.1.44). Catalysed by 6-phosphogluconate dehydrogenase: gnd (QYZ68_02880).
